L-kynurenine degradation in Halococcus saccharolyticus DSM 5350

Class: Amino-acid degradation. Proteins placed by automatic annotation (unreviewed entries).

Sub-pathway: L-alanine and anthranilate from L-kynurenine
Step 1 of 1: kynureninase (EC 3.7.1.3). Genes: C449_11113 (M0MEB5)
  L-kynurenine + H2O = anthranilate + L-alanine + H(+) [RHEA:16813]
  3-hydroxy-L-kynurenine + H2O = 3-hydroxyanthranilate + L-alanine + H(+) [RHEA:25143]
